N(7)-methylguanine-tRNA biosynthesis in Odoribacter laneus YIT 12061

Class: tRNA modification. Proteins placed by automatic annotation (unreviewed entries).

Member: tRNA (guanine(46)-N(7))-methyltransferase (EC 2.1.1.33). Genes: trmB (HMPREF9449_03032, H1DL96)
  guanosine(46) in tRNA + S-adenosyl-L-methionine = N(7)-methylguanosine(46) in tRNA + S-adenosyl-L-homocysteine [RHEA:42708]
